Organism: Phaseolus vulgaris

Inferred computationally, by protein orthology, from the curated rice pathway; names of forms and residue numbers follow that pathway's proteins.

Steps:

Step 1. 2-hydroxyformononetin+NADPH->(-)-vestitone+NADP+
2-hydroxyformononetin + NADPH + H+ → (-)-vestitone + NADP+
Location: cytosol
Catalysed by: Homologues of isoflavone reductase homolog IRL (LOC_OS01G01650.1), 2'-hydroxyisoflavone reductase activity (EC 1.3.1.45)
Where:
  Homologues of isoflavone reductase homolog IRL (LOC_OS01G01650.1) = any of PHAVU_002G032900g, LOC137822714, LOC137810255, LOC137810253, LOC137826583, LOC137830730, PHAVU_002G033000g, PHAVU_011G044600g

Participating genes (8): LOC137810253, LOC137810255, LOC137822714, LOC137826583, LOC137830730, PHAVU_002G032900g, PHAVU_002G033000g, PHAVU_011G044600g

Pathway: Medicarpin biosynthesis
Plant Reactome R-PVU-1119453; GO: flavonoid phytoalexin biosynthetic process (GO:0009716)

Part of: Secondary metabolism